FMN biosynthesis in Anoxybacteroides tepidamans

Class: Cofactor biosynthesis. Proteins placed by automatic annotation (unreviewed entries).

Sub-pathway: FMN from riboflavin (ATP route)
Step 1 of 1: riboflavin kinase (EC 2.7.1.26); FAD synthase (EC 2.7.7.2). Genes: HNQ34_000719 (A0A7W8IN96)
  riboflavin + ATP = FMN + ADP + H(+) [RHEA:14357]
  FMN + ATP + H(+) = FAD + diphosphate [RHEA:17237]
